EMBL GEMs Micromonospora yangpuensis DSM 45577: Aromatic Compounds Degradation, B Ketoadipate pathway
Organism: Micromonospora yangpuensis DSM 45577
6 reactions and 2 genes.
The model file names no subsystems; reactions are grouped by the subsystem or pathway that their identifiers have in BiGG, VMH, KEGG or MetaCyc, so a group may be only a fragment of its pathway.

reaction | equation | compartment | EC | gene rule | PMID
DHSKDH: Dehydroshikimate dehydratase | 3-Dehydroshikimate => H2O + 3,4-Dihydroxybenzoate | cytosol | 4.2.1.118 | - | -
PCADYOX: Protocatechuate 3 4 dioxygenase | O2 + 3,4-Dihydroxybenzoate => 2 H+ + Cis,cis-Butadiene-1,2,4-tricarboxylate | cytosol | 1.13.11.3 | - | -
MUCCY_kt: MUCCY kt | H+ + Cis,cis-Butadiene-1,2,4-tricarboxylate => 4-Carboxymuconolactone | cytosol | 5.5.1.2 | - | -
4CMLCL_kt: 4CMLCL kt | H+ + 4-Carboxymuconolactone => CO2 + 5-Oxo-4,5-dihydrofuran-2-acetate | cytosol | 4.1.1.44 | WP_091437159.1 | -
OXOAEL: 3-oxoadipate enol-lactone hydrolase | H2O + 5-Oxo-4,5-dihydrofuran-2-acetate => H+ + 3-Oxoadipate | cytosol | 3.1.1.24 | WP_091446485.1 | -
3OADPCOAT: 3-oxoadipate CoA-transferase | Succinyl-CoA + 3-Oxoadipate => 3-Oxoadipyl-CoA + Succinate | cytosol | 2.8.3.6 | - | -

Genes: WP_091437159.1, WP_091446485.1